L-tryptophan biosynthesis in Rivibacter subsaxonicus

Class: Amino-acid biosynthesis. Proteins placed by automatic annotation (unreviewed entries).

Sub-pathway: L-tryptophan from chorismate
Step 1 of 5: anthranilate synthase (EC 4.1.3.27). Genes: trpE (EV670_1984, A0A4Q7VXH3)
  chorismate + L-glutamine = anthranilate + pyruvate + L-glutamate + H(+) [RHEA:21732]
Step 2 of 5: anthranilate phosphoribosyltransferase (EC 2.4.2.18). Genes: trpD (EV670_1986, A0A4Q7VX38)
  N-(5-phospho-beta-D-ribosyl)anthranilate + diphosphate = 5-phospho-alpha-D-ribose 1-diphosphate + anthranilate [RHEA:11768]
Step 3 of 5: phosphoribosylanthranilate isomerase (EC 5.3.1.24). Genes: trpF (EV670_2531, A0A4V2FTH3)
  N-(5-phospho-beta-D-ribosyl)anthranilate = 1-(2-carboxyphenylamino)-1-deoxy-D-ribulose 5-phosphate [RHEA:21540]
Step 4 of 5: indole-3-glycerol-phosphate synthase (EC 4.1.1.48). Genes: trpC (EV670_1988, A0A4Q7VWY1)
  1-(2-carboxyphenylamino)-1-deoxy-D-ribulose 5-phosphate + H(+) = (1S,2R)-1-C-(indol-3-yl)glycerol 3-phosphate + CO2 + H2O [RHEA:23476]
Step 5 of 5: tryptophan synthase (EC 4.2.1.20). Genes: trpB (EV670_2532, A0A4Q7VNZ5), trpA (EV670_2533, A0A4Q7VPK5)
  (1S,2R)-1-C-(indol-3-yl)glycerol 3-phosphate + L-serine = D-glyceraldehyde 3-phosphate + L-tryptophan + H2O [RHEA:10532]
